One subsystem of Path2Models BMID000000140751, a genome-scale metabolic model of Geobacillus sp. (strain Y4.1MC1): 16 reactions and 19 genes.
The model assigns no subsystems; reactions are grouped by the KEGG pathway of their KEGG reaction, so a group may be only a fragment of its pathway. Arrows are two-way because the pipeline did not curate directions.

1. 4-(2-carboxyphenyl)-4-oxobutanoyl-CoA dehydratase (cyclizing), EC 4.1.3.36
   H2O + 1,4-dihydroxy-2-naphthoyl-CoA(4-) ⇌ H(+) + 4-(2'-carboxyphenyl)-4-oxobutyryl-CoA  (intracellular)
   Genes: GY4MC1_0722 or GY4MC1_2263 or MetaCyc_GHT2_782_MONOMER

2. O-Succinylbenzoate:CoA ligase (AMP-forming), EC 6.2.1.26
   diphosphate(3-) + AMP + 4-(2'-carboxyphenyl)-4-oxobutyryl-CoA ⇌ CoA + 2-succinatobenzoate + ATP  (intracellular)
   Genes: GY4MC1_0723 or MetaCyc_GHT2_783_MONOMER

3. (1R,6R)-6-hydroxy-2-succinylcyclohexa-2,4-diene-1-carboxylate hydrolyase (2-succinylbenzoate-forming), EC 4.2.1.113
   2-succinatobenzoate + H2O ⇌ (1R,6R)-2-(3-carboxylatopropanoyl)-6-hydroxycyclohexa-2,4-diene-1-carboxylate  (intracellular)
   Genes: GY4MC1_2940 or MetaCyc_GHT2_780_MONOMER

4. 2-succinyl-6-hydroxy-2,4-cyclohexadiene-1-carboxylate synthase, EC 4.2.99.20
   (1R,6R)-2-(3-carboxylatopropanoyl)-6-hydroxycyclohexa-2,4-diene-1-carboxylate + pyruvate ⇌ 2-succinyl-5-enolpyruvyl-6-hydroxy-3-cyclohexene-1-carboxylate  (intracellular)
   Genes: GY4MC1_0721 or MetaCyc_GHT2_780_MONOMER

5. 2-succinyl-5-enolpyruvyl-6-hydroxy-3-cyclohexene-1-carboxylate synthase, EC 2.2.1.9
   H(+) + 2-oxoglutarate + isochorismate(2-) ⇌ CO(2) + 2-succinyl-5-enolpyruvyl-6-hydroxy-3-cyclohexene-1-carboxylate  (intracellular)
   Genes: GY4MC1_0720 or MetaCyc_GHT2_780_MONOMER

6. all-trans-polyprenyl diphosphate:1,4-dihydroxy-2-naphthoate polyprenyltransferase, EC 2.5.1.74
   1,4-dihydroxy-2-naphthoate + all-trans-Octaprenyl diphosphate ⇌ diphosphate(3-) + CO(2) + 2-Demethylmenaquinone  (intracellular)
   Genes: GY4MC1_0718

7. S-adenosyl-L-methione:demethylmenaquinone methyltransferase, EC 2.1.1.163
   H(+) + S-adenosyl-L-homocysteine + Menaquinone ⇌ S-adenosyl-L-methionine + 2-Demethylmenaquinone  (intracellular)
   Genes: GY4MC1_1349

8. R06859, EC 2.1.1.163
   H(+) + Phylloquinone + S-adenosyl-L-homocysteine ⇌ S-adenosyl-L-methionine + demethylphylloquinone  (intracellular)
   Genes: GY4MC1_1349

9. R06858, EC 2.5.1.-
   1,4-dihydroxy-2-naphthoate + Phytyl diphosphate ⇌ diphosphate(3-) + CO(2) + demethylphylloquinone  (intracellular)
   Genes: GY4MC1_0718

10. R08774, EC 2.1.1.201
   S-adenosyl-L-homocysteine + 2-Polyprenyl-3-methyl-6-methoxy-1,4-benzoquinone ⇌ S-adenosyl-L-methionine + 2-Polyprenyl-6-methoxy-1,4-benzoquinone  (intracellular)
   Genes: GY4MC1_1349

11. methyltransferase, EC 2.1.1.163, 2.1.1.201
   H(+) + S-adenosyl-L-homocysteine + 2-Octaprenyl-3-methyl-6-methoxy-1,4-benzoquinone ⇌ S-adenosyl-L-methionine + 6-methoxy-2-octaprenyl-1,4-benzoquinone  (intracellular)
   Genes: GY4MC1_1349

12. 2-polyprenylphenol,NADPH:oxygen oxidoreductase (6-hydroxylating)
   H2O + NADP(+) + 2-Polyprenyl-6-hydroxyphenol ⇌ H(+) + dioxygen + 2-Polyprenylphenol + NADPH  (intracellular)
   Genes: GY4MC1_2002

13. R04987, EC 1.14.13.-
   3-(all-trans-octaprenyl)benzene-1,2-diol + H2O + NADP(+) ⇌ H(+) + 2-octaprenylphenol + dioxygen + NADPH  (intracellular)
   Genes: GY4MC1_2002

14. chorismate hydroxymutase, EC 5.4.4.2, 5.4.99.6
   chorismate(2-) ⇌ isochorismate(2-)  (intracellular)
   Genes: GY4MC1_0168 or GY4MC1_0719 or MetaCyc_GHT2_209_MONOMER or MetaCyc_GHT2_779_MONOMER

15. L-tyrosine:2-oxoglutarate aminotransferase, EC 2.6.1.1, 2.6.1.5, 2.6.1.57, 2.6.1.9
   2-oxoglutarate + L-tyrosine zwitterion ⇌ 3-(4-hydroxyphenyl)pyruvate + L-glutamate  (intracellular)
   Genes: GY4MC1_1388 or GY4MC1_1362

16. 1,4-dihydroxy-2-naphthoyl-CoA hydrolase, EC 3.1.2.28
   H2O + 1,4-dihydroxy-2-naphthoyl-CoA(4-) ⇌ H(+) + CoA + 1,4-dihydroxy-2-naphthoate  (intracellular)
   Genes: MetaCyc_GHT2_1729_MONOMER

Genes: GY4MC1_0721, MetaCyc_GHT2_780_MONOMER, GY4MC1_0722, GY4MC1_2263, MetaCyc_GHT2_782_MONOMER, GY4MC1_0723, MetaCyc_GHT2_783_MONOMER, GY4MC1_2940, GY4MC1_0720, GY4MC1_2002, GY4MC1_0168, GY4MC1_0719, MetaCyc_GHT2_209_MONOMER, MetaCyc_GHT2_779_MONOMER, GY4MC1_1349, GY4MC1_0718, GY4MC1_1388, GY4MC1_1362, MetaCyc_GHT2_1729_MONOMER

Subsystem: Ubiquinone and other terpenoid-quinone biosynthesis